Fatty acid oxidation in Scardovia inopinata F0304
Subsystem of AGORA2 Scardovia inopinata F0304, a genome-scale metabolic model of Scardovia inopinata F0304, version 2.01. It holds 7 reactions and 1 gene.

1. acetyl-CoA C-acyltransferase (butanoyl-CoA) (r), EC 2.3.1.16
   Acetyl-CoA + Butanoyl-CoA <=> 3-Oxohexanoyl-CoA + CoA  (cytosol)
   Genes: g.2728.peg.771 or g.2728.peg.771

2. acetyl-CoA C-acyltransferase (hexanoyl-CoA) (r), EC 2.3.1.16
   Acetyl-CoA + Hexanoyl-CoA (n-C6:0CoA) <=> 3-Oxooctanoyl-CoA + CoA  (cytosol)
   Genes: g.2728.peg.771

3. acetyl-CoA C-acyltransferase (octanoyl-CoA) (r), EC 2.3.1.16
   Acetyl-CoA + Octanoyl-CoA (n-C8:0CoA) <=> 3-Oxodecanoyl-CoA + CoA  (cytosol)
   Genes: g.2728.peg.771

4. acetyl-CoA C-acyltransferase (decanoyl-CoA) (r), EC 2.3.1.16
   Acetyl-CoA + Decanoyl-CoA (n-C10:0CoA) <=> 3-Oxododecanoyl-CoA + CoA  (cytosol)
   Genes: g.2728.peg.771

5. acetyl-CoA C-acyltransferase (dodecanoyl-CoA) (r), EC 2.3.1.16
   Acetyl-CoA + Dodecanoyl-CoA (n-C12:0CoA) <=> 3-Oxotetradecanoyl-CoA + CoA  (cytosol)
   Genes: g.2728.peg.771

6. acetyl-CoA C-acyltransferase (tetradecanoyl-CoA) (r), EC 2.3.1.16
   Acetyl-CoA + Tetradecanoyl-CoA (n-C14:0CoA) <=> 3-oxopalmitoyl-CoA(4-) + CoA  (cytosol)
   Genes: g.2728.peg.771

7. Malonyl Coenzyme A-Acp Transacylase, EC 2.3.1.85
   acyl carrier protein + Malonyl-CoA <=> CoA + Malonyl-[acyl-carrier protein]  (cytosol)